MapMan bin: Protein homeostasis > ubiquitin-proteasome system > N-degron pathways > Pro/N-degron pathway > GID ubiquitination complex > component GID9
Species: Medicago truncatula
Database: MapMan bin assignment (PLAZA 5.0)
Identifier: 19.2.1.3.1.9
Parent bin: Protein homeostasis > ubiquitin-proteasome system > N-degron pathways > Pro/N-degron pathway > GID ubiquitination complex

Genes assigned to this bin (1):
- Medtr1g116055
